Isoprenoid biosynthesis in Rhodomicrobium vannielii ATCC 17100

Genome GCF_000166055.1 (Alphaproteobacteria); 10 of 18 orthologous groups present.

- GpsA, Glycerol-3-phosphate dehydrogenase (COG0240; EC 1.1.1.94): RVAN_RS11160 (WP_013419822.1, 346 aa)
  (1) sn-glycerol 3-phosphate + NAD(+) = dihydroxyacetone phosphate + NADH + H(+). (2) sn-glycerol 3-phosphate + NADP(+) = dihydroxyacetone phosphate + NADPH + H(+)
- Idi, Isopentenyldiphosphate isomerase (COG1443; EC 5.3.3.2): RVAN_RS14590 (WP_013420478.1, 169 aa)
  isopentenyl diphosphate = dimethylallyl diphosphate
- LldD, Isopentenyl-diphosphate delta-isomerase (COG1304; EC 5.3.3.2): RVAN_RS04465 (WP_013418570.1, 377 aa)
  isopentenyl diphosphate = dimethylallyl diphosphate
- Dxr, 1-deoxy-D-xylulose 5-phosphate reductoisomerase (COG0743; EC 1.1.1.267): RVAN_RS10050 (WP_013419622.1, 416 aa)
  2-C-methyl-D-erythritol 4-phosphate + NADP(+) = 1-deoxy-D-xylulose 5-phosphate + NADPH + H(+)
- IspA, Geranylgeranyl pyrophosphate synthase (COG0142; EC 2.5.1.10): RVAN_RS00720 (WP_013417842.1, 296 aa), RVAN_RS00760 (WP_013417850.1, 308 aa), RVAN_RS11555 (WP_013419898.1, 338 aa)
  isopentenyl diphosphate + (2E)-geranyl diphosphate = (2E,6E)-farnesyl diphosphate + diphosphate
- IspD, 2-C-methyl-D-erythritol 4-phosphate cytidylyltransferase (COG1211; EC 2.7.7.60): RVAN_RS06660 (WP_049779249.1, 400 aa)
  2-C-methyl-D-erythritol 4-phosphate + CTP + H(+) = 4-CDP-2-C-methyl-D-erythritol + diphosphate
- IspE, 4-diphosphocytidyl-2-C-methyl-D-erythritol 2-phosphate synthase (COG1947; EC 2.7.1.148): RVAN_RS02680 (WP_013418224.1, 309 aa)
  4-CDP-2-C-methyl-D-erythritol + ATP = 4-CDP-2-C-methyl-D-erythritol 2-phosphate + ADP + H(+)
- IspF, 2-C-methyl-D-erythritol 2,4-cyclodiphosphate synthase (COG0245; EC 4.6.1.12): RVAN_RS06660 (WP_049779249.1, 400 aa)
  4-CDP-2-C-methyl-D-erythritol 2-phosphate = 2-C-methyl-D-erythritol 2,4-cyclic diphosphate + CMP
- IspG, 4-hydroxy-3-methylbut-2-enyl diphosphate synthase IspG/GcpE (COG0821; EC 1.17.7.1;EC 1.17.7.3): RVAN_RS15365 (WP_013420631.1, 421 aa)
  (2E)-4-hydroxy-3-methylbut-2-enyl diphosphate + 2 oxidized [2Fe-2S]-[ferredoxin] + H2O = 2-C-methyl-D-erythritol 2,4-cyclic diphosphate + 2 reduced [2Fe-2S]-[ferredoxin] + H(+); (2E)-4-hydroxy-3-methylbut-2-enyl diphosphate + oxidized [flavodoxin] + H2O + 2 H(+) = 2-C-methyl-D-erythritol 2,4-cyclic diphosphate + reduced [flavodoxin]
- IspH, 4-Hydroxy-3-methylbut-2-enyl diphosphate reductase IspH (COG0761; EC 1.17.7.4): RVAN_RS15140 (WP_013420587.1, 318 aa), RVAN_RS17030 (WP_210160443.1, 323 aa)
  (1) isopentenyl diphosphate + 2 oxidized [2Fe-2S]-[ferredoxin] + H2O = (2E)-4-hydroxy-3-methylbut-2-enyl diphosphate + 2 reduced [2Fe-2S]-[ferredoxin] + 2 H(+). (2) dimethylallyl diphosphate + 2 oxidized [2Fe-2S]-[ferredoxin] + H2O = (2E)-4-hydroxy-3-methylbut-2-enyl diphosphate + 2 reduced [2Fe-2S]-[ferredoxin] + 2 H(+)
Not found in this genome: GlpA (COG0578), DAK1 (COG2376), GldA (COG0371), PksG (COG3425), HMG1 (COG1257), ERG12 (COG1577), ERG8 (COG3890), MVD1 (COG3407)
